A KEGG organism pathway
Organism: Mastomys coucha (southern multimammate mouse) (Eukaryotes > Animals > Mammals > Rodents)
Genes are placed on KEGG's reference pathway by orthology. The organism may not use every step.

## Interactions and regulation (reference wiring, genes placed by orthology)
- Egf activates Egfr group (Egfr, Pdgfra, Pdgfrb, Kit, Insr).
- Egfr group activates Grb2, Shc1 group (Shc1, Shc2, Shc3, Shc4), Gab1/Gab2, Ptpn11 and Pik3ca group (Pik3ca, Pik3cd, Pik3cb, Pik3r3, Pik3r1, Pik3r2).
- Shc1 group activates Sos1/Sos2.
- Sos1/Sos2 activates Kras group (Kras, Nras, Mras, Rras, Rras2).
- Kras group activates Ralgds.
- Ralgds activates Rala/Ralb.
- Rala/Ralb activates Pld1/Pld2.
- Pld1/Pld2 activates Phosphatidate.
- Phosphatidate activates Mtor, Sphk1, Raf1 and Pip5k1b/Pip5k1a/Pip5k1c.
- Raf1 activates Map2k1/Map2k2 by phosphorylation.
- Map2k1/Map2k2 activates Mapk3/Mapk6/Mapk1 by phosphorylation.
- Sphk1 activates Sphingosine 1-phosphate.
- Pip5k1b/Pip5k1a/Pip5k1c activates 1-Phosphatidyl-D-myo-inositol 4,5-bisphosphate.
- 1-Phosphatidyl-D-myo-inositol 4,5-bisphosphate activates Pld1/Pld2.
- Grb2 activates Sos1/Sos2.
- Ptpn11 activates Sos1/Sos2.
- Gab1/Gab2 activates Sos1/Sos2.
- Pik3ca group activates Phosphatidylinositol-3,4,5-trisphosphate.
- Phosphatidylinositol-3,4,5-trisphosphate activates Akt2/Akt3/Akt1, Arf1/Arf6/116077767 [ARF1_2] and Rhoa/116076329 [RHOA].
- Akt2/Akt3/Akt1 inhibits Tsc1/Tsc2 by phosphorylation.
- Tsc1/Tsc2 inhibits Rheb.
- Rheb activates Mtor.
- Rhoa/116076329 [RHOA] activates Pld1/Pld2.
- Arf1/Arf6/116077767 [ARF1_2] activates Pld1/Pld2.
- Pdgfa group (Pdgfa, Pdgfb, Pdgfc, Pdgfd) activates Egfr group.
- Kitlg activates Egfr group.
- 116101481 [INS] activates Egfr group.
- Plcg1/Plcg2 activates D-myo-Inositol 1,4,5-trisphosphate and Diacylglycerol.
- Diacylglycerol activates Prkca.
- Prkca activates Pld1/Pld2.
- F2 activates Agtr1 group (Agtr1, F2r, Grm1, Grm2, Grm3, Grm4, Grm5, Grm6, Grm7, Grm8, Avpr1a, Avpr1b, Avpr2, Lpar1, Lpar2, Lpar3, Lpar4, Lpar5, Lpar6, Ptgfr, Cxcr2, 116082258 [AGTR1], 116089225 [CXCR1]).
- Agtr1 group indirectly activates Plcb3 group (Plcb3, Plcb2, Plcb1, Plcb4).
- Agtr1 group activates Gna12, Gna13 and 116091495 [GNAS]/116091496 [GNAS].
- Gna12 activates Ptk2b.
- Ptk2b activates Rhoa/116076329 [RHOA].
- Plcb3 group activates Diacylglycerol.
- 116091495 [GNAS]/116091496 [GNAS] activates Adcy1 group (Adcy1, Adcy2, Adcy3, Adcy4, Adcy5, Adcy6, Adcy7, Adcy8, Adcy9).
- Adcy1 group activates 3',5'-Cyclic AMP.
- 3',5'-Cyclic AMP activates Rapgef3/Rapgef4.
- Rapgef3/Rapgef4 activates Rras/Rras2.
- Rras/Rras2 activates Pld1/Pld2.
- Gna13 activates Pik3cg/Pik3r5/Pik3r6.
- Pik3cg/Pik3r5/Pik3r6 activates Phosphatidylinositol-3,4,5-trisphosphate.
- Phosphatidylinositol-3,4,5-trisphosphate activates Cyth2 group (Cyth2, Cyth4, Cyth3, Cyth1).
- Cyth2 group activates Arf1/116077767 [ARF1_2].
- Arf1/116077767 [ARF1_2] activates Pld1/Pld2.
- Agt activates Agtr1 group.
- Ms4a2/Fcer1g/116071205 [FCER1A] activates Fyn and Syk.
- Fyn activates Gab2 by phosphorylation.
- Gab2 activates Pik3ca group.
- Syk activates Gab2 by phosphorylation.
- Avp activates Agtr1 group.
- Prostaglandin F2alpha activates Agtr1 group.
- 1-Acyl-sn-glycerol 3-phosphate activates Agtr1 group.
- L-Glutamate activates Agtr1 group.
- 116104586 [IL8] activates Agtr1 group.

## Genes
- Egf (116093773): pro-epidermal growth factor [K04357]
- Pdgfa (116068639): platelet-derived growth factor subunit A isoform X1 [K04359]
- Pdgfb (116076069): platelet-derived growth factor subunit B isoform X1 [K17386]
- Pdgfc (116093026): platelet-derived growth factor C [K05450]
- Pdgfd (116072446): platelet-derived growth factor D isoform X1 [K05450]
- Kitlg (116076467): kit ligand isoform X1 [K05461]
- 116101481: insulin [K04526]
- Egfr (116071392): epidermal growth factor receptor [K04361; EC 2.7.10.1]
- Pdgfra (116071260): platelet-derived growth factor receptor alpha isoform X1 [K04363; EC 2.7.10.1]
- Pdgfrb (116087226): platelet-derived growth factor receptor beta isoform X1 [K05089; EC 2.7.10.1]
- Kit (116071281): mast/stem cell growth factor receptor Kit isoform X1 [K05091; EC 2.7.10.1]
- Insr (116068825): insulin receptor isoform X1 [K04527; EC 2.7.10.1]
- Grb2 (116076719): growth factor receptor-bound protein 2 [K04364]
- Gab1 (116069645): GRB2-associated-binding protein 1 isoform X1 [K09593]
- Gab2 (116102583): GRB2-associated-binding protein 2 isoform X1 [K08091]
- Shc1 (116093178): SHC-transforming protein 1 isoform X1 [K06279]
- Shc2 (116076241): SHC-transforming protein 2 isoform X1 [K17447]
- Shc3 (116081462): SHC-transforming protein 3 [K17448]
- Shc4 (116090849): SHC-transforming protein 4 [K17449]
- Ptpn11 (116068338): tyrosine-protein phosphatase non-receptor type 11 isoform X1 [K07293; EC 3.1.3.48]
- Sos1 (116080813): son of sevenless homolog 1 [K03099]
- Sos2 (116080934): son of sevenless homolog 2 isoform X1 [K03099]
- Kras (116099791): GTPase KRas isoform X1 [K07827]
- Nras (116093530): GTPase NRas [K07828]
- Mras (116072312): ras-related protein M-Ras [K07831]
- Rras (116102164): ras-related protein R-Ras isoform X1 [K07829]
- Rras2 (116102825): ras-related protein R-Ras2 isoform X1 [K07830]
- Ralgds (116089898): ral guanine nucleotide dissociation stimulator isoform X1 [K08732]
- Rala (116081427): ras-related protein Ral-A [K07834]
- Ralb (116097777): ras-related protein Ral-B [K07835]
- Pik3ca (116095058): phosphatidylinositol 4,5-bisphosphate 3-kinase catalytic subunit alpha isoform isoform X1 [K00922; EC 2.7.1.153]
- Pik3cd (116097037): phosphatidylinositol 4,5-bisphosphate 3-kinase catalytic subunit delta isoform isoform X1 [K00922; EC 2.7.1.153]
- Pik3cb (116073929): phosphatidylinositol 4,5-bisphosphate 3-kinase catalytic subunit beta isoform isoform X1 [K00922; EC 2.7.1.153]
- Pik3r3 (116096465): phosphatidylinositol 3-kinase regulatory subunit gamma isoform X1 [K02649]
- Pik3r1 (116083721): phosphatidylinositol 3-kinase regulatory subunit alpha isoform X1 [K02649]
- Pik3r2 (116069491): phosphatidylinositol 3-kinase regulatory subunit beta [K02649]
- Akt2 (116101889): RAC-beta serine/threonine-protein kinase [K04456; EC 2.7.11.1]
- Akt3 (116104026): RAC-gamma serine/threonine-protein kinase isoform X1 [K04456; EC 2.7.11.1]
- Akt1 (116079779): RAC-alpha serine/threonine-protein kinase [K04456; EC 2.7.11.1]
- Tsc1 (116089904): hamartin isoform X1 [K07206]
- Tsc2 (116078562): tuberin isoform X1 [K07207]
- Rheb (116097567): GTP-binding protein Rheb [K07208]
- Mtor (116097015): serine/threonine-protein kinase mTOR isoform X1 [K07203; EC 2.7.11.1]
- Rhoa (116073981): transforming protein RhoA [K04513]
- 116076329: LOW QUALITY PROTEIN: transforming protein RhoA-like [K04513]
- 116077767: ADP-ribosylation factor 2 [K07937]
- Arf1 (116078889): ADP-ribosylation factor 1 [K07937]
- Arf6 (116080270): ADP-ribosylation factor 6 [K07941]
- Plcg1 (116091317): 1-phosphatidylinositol 4,5-bisphosphate phosphodiesterase gamma-1 isoform X1 [K01116; EC 3.1.4.11]
- Plcg2 (116070251): 1-phosphatidylinositol 4,5-bisphosphate phosphodiesterase gamma-2 isoform X1 [K05859; EC 3.1.4.11]
- 116071205: high affinity immunoglobulin epsilon receptor subunit alpha-like [K08089]
- Ms4a2 (116101041): high affinity immunoglobulin epsilon receptor subunit beta [K08090]
- Fcer1g (116103368): high affinity immunoglobulin epsilon receptor subunit gamma [K07983]
- Fyn (116074574): tyrosine-protein kinase Fyn [K05703; EC 2.7.10.2]
- Syk (116081405): tyrosine-protein kinase SYK [K05855; EC 2.7.10.2]
- Prkca (116076783): protein kinase C alpha type isoform X1 [K02677; EC 2.7.11.13]
- Pld1 (116095022): phospholipase D1 isoform X1 [K01115; EC 3.1.4.4]
- Pld2 (116079039): phospholipase D2 isoform X1 [K01115; EC 3.1.4.4]
- Pla2g4c (116100272): cytosolic phospholipase A2 gamma [K16342; EC 3.1.1.4]
- Pla2g4a (116100719): cytosolic phospholipase A2 [K16342; EC 3.1.1.4]
- Pla2g4b (116090743): cytosolic phospholipase A2 beta isoform X1 [K16342; EC 3.1.1.4]
- Pla2g4e (116090754): cytosolic phospholipase A2 epsilon isoform X1 [K16342; EC 3.1.1.4]
- Pla2g4f (116090758): cytosolic phospholipase A2 zeta isoform X1 [K16342; EC 3.1.1.4]
- Pla2g4d (116090760): cytosolic phospholipase A2 delta [K16342; EC 3.1.1.4]
- Agpat1 (116075332): 1-acyl-sn-glycerol-3-phosphate acyltransferase alpha isoform X1 [K13509; EC 2.3.1.51]
- Agpat2 (116089858): 1-acyl-sn-glycerol-3-phosphate acyltransferase beta [K13509; EC 2.3.1.51]
- Agpat3 (116075518): 1-acyl-sn-glycerol-3-phosphate acyltransferase gamma [K13523; EC 2.3.1.51, 2.3.1.-]
- Agpat4 (116079211): 1-acyl-sn-glycerol-3-phosphate acyltransferase delta isoform X1 [K13523; EC 2.3.1.51, 2.3.1.-]
- Agpat5 (116068988): 1-acyl-sn-glycerol-3-phosphate acyltransferase epsilon [K19007; EC 2.3.1.51]
- Sphk1 (116078345): sphingosine kinase 1 isoform X1 [K04718; EC 2.7.1.91]
- Raf1 (116099433): RAF proto-oncogene serine/threonine-protein kinase isoform X1 [K04366; EC 2.7.11.1]
- Map2k1 (116073764): dual specificity mitogen-activated protein kinase kinase 1 [K04368; EC 2.7.12.2]
- Map2k2 (116076013): dual specificity mitogen-activated protein kinase kinase 2 isoform X1 [K04369; EC 2.7.12.2]
- Mapk3 (116102969): mitogen-activated protein kinase 3 [K04371; EC 2.7.11.24]
- Mapk6 (116073648): mitogen-activated protein kinase 6 [K04371; EC 2.7.11.24]
- Mapk1 (116085641): mitogen-activated protein kinase 1 [K04371; EC 2.7.11.24]
- Pip5k1b (116103677): phosphatidylinositol 4-phosphate 5-kinase type-1 beta [K00889; EC 2.7.1.68]
- Pip5k1a (116093387): phosphatidylinositol 4-phosphate 5-kinase type-1 alpha isoform X1 [K00889; EC 2.7.1.68]
- Pip5k1c (116075862): phosphatidylinositol 4-phosphate 5-kinase type-1 gamma isoform X1 [K00889; EC 2.7.1.68]
- Dgki (116098733): diacylglycerol kinase iota isoform X1 [K00901; EC 2.7.1.107]
- Dgka (116075962): diacylglycerol kinase alpha isoform X1 [K00901; EC 2.7.1.107]
- Dgkh (116085078): diacylglycerol kinase eta isoform X1 [K00901; EC 2.7.1.107]
- Dgkg (116085747): diacylglycerol kinase gamma isoform X1 [K00901; EC 2.7.1.107]
- Dgkq (116068103): diacylglycerol kinase theta isoform X1 [K00901; EC 2.7.1.107]
- Dgke (116076851): diacylglycerol kinase epsilon isoform X1 [K00901; EC 2.7.1.107]
- Dgkd (116088727): diacylglycerol kinase delta isoform X1 [K00901; EC 2.7.1.107]
- Dgkb (116079750): diacylglycerol kinase beta isoform X1 [K00901; EC 2.7.1.107]
- Dgkz (116090489): diacylglycerol kinase zeta isoform X1 [K00901; EC 2.7.1.107]
- Dgkk (116090912): diacylglycerol kinase kappa [K00901; EC 2.7.1.107]
- Plpp3 (116096330): phospholipid phosphatase 3 isoform X1 [K01080; EC 3.1.3.4, 3.1.3.113, 3.1.3.114, 3.1.3.115]
- Plpp1 (116083513): phospholipid phosphatase 1 isoform X1 [K01080; EC 3.1.3.4, 3.1.3.113, 3.1.3.114, 3.1.3.115]
- Plpp2 (116075807): phospholipid phosphatase 2 [K01080; EC 3.1.3.4, 3.1.3.113, 3.1.3.114, 3.1.3.115]
- F2 (116092238): prothrombin isoform X1 [K01313; EC 3.4.21.5]
- Agt (116070395): angiotensinogen [K09821]
- Avp (116092361): vasopressin-neurophysin 2-copeptin [K05242]
- 116104586: interleukin 8 [K10030]
- Agtr1 (116094994): type-1 angiotensin II receptor [K04166]
- 116082258: angiotensin II receptor type 1 [K04166]
- F2r (116083372): proteinase-activated receptor 1 [K03914]
- Grm1 (116097763): metabotropic glutamate receptor 1 isoform X1 [K04603]
- Grm2 (116073477): metabotropic glutamate receptor 2 [K04605]
- Grm3 (116097480): metabotropic glutamate receptor 3 [K04606]
- Grm4 (116074986): metabotropic glutamate receptor 4 [K04607]
- Grm5 (116102534): metabotropic glutamate receptor 5 isoform X1 [K04604]
- Grm6 (116077303): metabotropic glutamate receptor 6 [K04608]
- Grm7 (116099368): metabotropic glutamate receptor 7 [K04609]
- Grm8 (116098642): metabotropic glutamate receptor 8 isoform X1 [K04610]
- Avpr1a (116076053): vasopressin V1a receptor [K04226]
- Avpr1b (116070140): vasopressin V1b receptor [K04227]
- Avpr2 (116073322): vasopressin V2 receptor [K04228]
- Lpar1 (116096072): lysophosphatidic acid receptor 1 [K04289]
- Lpar2 (116069430): lysophosphatidic acid receptor 2 [K04291]
- Lpar3 (116093916): lysophosphatidic acid receptor 3 [K04294]
- Lpar4 (116088074): lysophosphatidic acid receptor 4 [K04275]
- Lpar5 (116099597): lysophosphatidic acid receptor 5 [K08390]
- Lpar6 (116085076): lysophosphatidic acid receptor 6 [K04273]
- Ptgfr (116093942): prostaglandin F2-alpha receptor [K04262]
- 116089225: C-X-C chemokine receptor type 1 [K04175]
- Cxcr2 (116089224): C-X-C chemokine receptor type 2 [K05050]
- Plcb3 (116103465): 1-phosphatidylinositol 4,5-bisphosphate phosphodiesterase beta-3 [K05858; EC 3.1.4.11]
- Plcb2 (116090695): 1-phosphatidylinositol 4,5-bisphosphate phosphodiesterase beta-2 isoform X1 [K05858; EC 3.1.4.11]
- Plcb1 (116090998): 1-phosphatidylinositol 4,5-bisphosphate phosphodiesterase beta-1 isoform X1 [K05858; EC 3.1.4.11]
- Plcb4 (116090999): 1-phosphatidylinositol 4,5-bisphosphate phosphodiesterase beta-4 isoform X1 [K05858; EC 3.1.4.11]
- Gna12 (116068678): guanine nucleotide-binding protein subunit alpha-12 [K04346]
- Ptk2b (116085323): protein-tyrosine kinase 2-beta isoform X1 [K05871; EC 2.7.10.2]
- Gna13 (116076843): guanine nucleotide-binding protein subunit alpha-13 [K04639]
- Pik3cg (116079916): phosphatidylinositol 4,5-bisphosphate 3-kinase catalytic subunit gamma isoform [K21289; EC 2.7.1.153]
- Pik3r5 (116077708): phosphoinositide 3-kinase regulatory subunit 5 isoform X1 [K21290]
- Pik3r6 (116077916): phosphoinositide 3-kinase regulatory subunit 6 isoform X1 [K21290]
- Cyth2 (116102232): cytohesin-2 isoform X1 [K18441]
- Cyth4 (116075527): cytohesin-4 [K18441]
- Cyth3 (116068719): cytohesin-3 [K18441]
- Cyth1 (116079178): cytohesin-1 isoform X1 [K18441]
- 116091495: guanine nucleotide-binding protein G(s) subunit alpha isoforms short isoform X1 [K04632]
- 116091496: neuroendocrine secretory protein 55 [K04632]
- Adcy1 (116069116): adenylate cyclase type 1 [K08041; EC 4.6.1.1]
- Adcy2 (116083593): adenylate cyclase type 2 isoform X1 [K08042; EC 4.6.1.1]
- Adcy3 (116079663): adenylate cyclase type 3 isoform X1 [K08043; EC 4.6.1.1]
- Adcy4 (116084111): adenylate cyclase type 4 isoform X1 [K08044; EC 4.6.1.1]
- Adcy5 (116085856): adenylate cyclase type 5 [K08045; EC 4.6.1.1]
- Adcy6 (116079067): adenylate cyclase type 6 [K08046; EC 4.6.1.1]
- Adcy7 (116069817): adenylate cyclase type 7 isoform X1 [K08047; EC 4.6.1.1]
- Adcy8 (116082049): adenylate cyclase type 8 isoform X1 [K08048; EC 4.6.1.1]
- Adcy9 (116084214): adenylate cyclase type 9 isoform X1 [K08049; EC 4.6.1.1]
- Rapgef3 (116078746): rap guanine nucleotide exchange factor 3 isoform X1 [K08014]
- Rapgef4 (116090303): rap guanine nucleotide exchange factor 4 isoform X1 [K04351]
- Dnm3 (116102457): dynamin-3 isoform X1 [K01528; EC 3.6.5.5]
- Dnm1 (116089992): dynamin-1 isoform X1 [K01528; EC 3.6.5.5]
- Dnm2 (116072110): dynamin-2 isoform X1 [K23484; EC 3.6.5.5]

## Compounds on the reference map, across all species
L-Glutamate; Calcium cation; Diacylglycerol; Phosphatidate; 3',5'-Cyclic AMP; Prostaglandin F2alpha; 1-Acyl-sn-glycerol 3-phosphate; D-myo-Inositol 1,4,5-trisphosphate; 1-Phosphatidyl-D-myo-inositol 4,5-bisphosphate; Phosphatidylinositol-3,4,5-trisphosphate; Sphingosine 1-phosphate

This pathway is Phospholipase D signaling pathway - Mastomys coucha (southern multimammate mouse).
KEGG pathway mcoc04072
Class: Environmental Information Processing > Signal transduction

Phospholipase D (PLD) is an essential enzyme responsible for the production of the lipid second messenger phosphatidic acid (PA), which is involved in fundamental cellular processes, including membrane trafficking, actin cytoskeleton remodeling, cell proliferation and cell survival. PLD activity can be stimulated by a large number of cell surface receptors and is elaborately regulated by intracellular factors, including protein kinase C isoforms, small GTPases of the ARF, Rho and Ras families and the phosphoinositide, phosphatidylinositol 4,5-bisphosphate (PIP2). The PLD-produced PA activates signaling proteins and acts as a node within the membrane to which signaling proteins translocate. Several signaling proteins, including Raf-1 and mTOR, directly bind PA to mediate translocation or activation, respectively.

## Related pathways
- Glycerolipid metabolism; MAPK signaling pathway; Ras signaling pathway; Calcium signaling pathway; cAMP signaling pathway; Sphingolipid signaling pathway; Endocytosis; mTOR signaling pathway; PI3K-Akt signaling pathway; Fc epsilon RI signaling pathway
